# Coenzyme metabolism > prenylquinone biosynthesis > ubiquinone biosynthesis > hexaprenyldihydroxybenzoate O-methyltransferase (COQ3)

Organism: Arabidopsis thaliana
Source: MapMan bin assignment (PLAZA 5.0)

Genes assigned to this bin (1):
- COQ3 (coenzyme Q 3)

Identifier: 7.8.3.2
Parent bin: Coenzyme metabolism > prenylquinone biosynthesis > ubiquinone biosynthesis
